Organism: Salisediminibacterium beveridgei. Proteins placed by automatic annotation (unreviewed entries).

Sub-pathway: UDP-alpha-D-glucuronate from UDP-alpha-D-glucose
Step 1 of 1: UDP-glucose 6-dehydrogenase (EC 1.1.1.22). Genes: ugd (BBEV_0264, A0A1D7QRL9)
  UDP-alpha-D-glucose + 2 NAD(+) + H2O = UDP-alpha-D-glucuronate + 2 NADH + 3 H(+) [RHEA:23596]

Pathway: UDP-alpha-D-glucuronate biosynthesis (nucleotide-sugar biosynthesis) in Salisediminibacterium beveridgei.
